Propanoate degradation in Marinobacter vinifirmus

Class: Organic acid metabolism. Proteins placed by automatic annotation (unreviewed entries).

Member: aconitate hydratase (EC 4.2.1.3); 2-methylisocitrate dehydratase (EC 4.2.1.99). Genes: B9Q17_04720 (A0A259W4C0)
  citrate = D-threo-isocitrate [RHEA:10336]
  (2S,3R)-3-hydroxybutane-1,2,3-tricarboxylate = 2-methyl-cis-aconitate + H2O [RHEA:17941]
Member: methylisocitrate lyase (EC 4.1.3.30). Genes: prpB (B9Q17_03855, A0A7Z1DYP7)
  (2S,3R)-3-hydroxybutane-1,2,3-tricarboxylate = pyruvate + succinate [RHEA:16809]
